Regulon: Thecc1EG011862 targets
Species: Theobroma cacao
Database: PlantRegMap
Method: promoter scan with the factor's binding motif, no further support

Genes with the motif in their promoter (563):
Thecc1EG000058, Thecc1EG000293, Thecc1EG000306, Thecc1EG000360, Thecc1EG000370, Thecc1EG000382, Thecc1EG000449, Thecc1EG000531, Thecc1EG000532, Thecc1EG000562, Thecc1EG000580, Thecc1EG000647, Thecc1EG000673, Thecc1EG000685, Thecc1EG000702, Thecc1EG000745, Thecc1EG000840, Thecc1EG000925, Thecc1EG000979, Thecc1EG001010, Thecc1EG001206, Thecc1EG001228, Thecc1EG001267, Thecc1EG001377, Thecc1EG001394,
Thecc1EG001416, Thecc1EG001427, Thecc1EG001755, Thecc1EG001773, Thecc1EG001901, Thecc1EG001913, Thecc1EG002003, Thecc1EG002090, Thecc1EG002260, Thecc1EG002336, Thecc1EG002452, Thecc1EG002468, Thecc1EG002532, Thecc1EG002569, Thecc1EG002657, Thecc1EG002658, Thecc1EG002697, Thecc1EG002710, Thecc1EG002720, Thecc1EG002883, Thecc1EG003245, Thecc1EG003800, Thecc1EG003918, Thecc1EG003950, Thecc1EG003981,
Thecc1EG004031, Thecc1EG004095, Thecc1EG004272, Thecc1EG004355, Thecc1EG004606, Thecc1EG004643, Thecc1EG004769, Thecc1EG004914, Thecc1EG004917, Thecc1EG004921, Thecc1EG004948, Thecc1EG005123, Thecc1EG005234, Thecc1EG005256, Thecc1EG005315, Thecc1EG005322, Thecc1EG005402, Thecc1EG005479, Thecc1EG005534, Thecc1EG005602, Thecc1EG005631, Thecc1EG005676, Thecc1EG005704, Thecc1EG005752, Thecc1EG005762,
Thecc1EG005951, Thecc1EG005968, Thecc1EG005975, Thecc1EG006051, Thecc1EG006123, Thecc1EG006162, Thecc1EG006166, Thecc1EG006230, Thecc1EG006366, Thecc1EG006398, Thecc1EG006538, Thecc1EG006563, Thecc1EG006564, Thecc1EG006584, Thecc1EG006640, Thecc1EG006675, Thecc1EG006686, Thecc1EG006735, Thecc1EG006753, Thecc1EG006804, Thecc1EG006835, Thecc1EG006948, Thecc1EG006960, Thecc1EG006988, Thecc1EG007027,
Thecc1EG007127, Thecc1EG007150, Thecc1EG007151, Thecc1EG007152, Thecc1EG007186, Thecc1EG007201, Thecc1EG007240, Thecc1EG007241, Thecc1EG007258, Thecc1EG007294, Thecc1EG007348, Thecc1EG007385, Thecc1EG007504, Thecc1EG007578, Thecc1EG007676, Thecc1EG007677, Thecc1EG007771, Thecc1EG007791, Thecc1EG007843, Thecc1EG007861, Thecc1EG007967, Thecc1EG007973, Thecc1EG008041, Thecc1EG008042, Thecc1EG008063,
Thecc1EG008586, Thecc1EG008672, Thecc1EG008731, Thecc1EG008850, Thecc1EG009037, Thecc1EG009534, Thecc1EG009632, Thecc1EG010210, Thecc1EG010249, Thecc1EG010393, Thecc1EG010397, Thecc1EG010462, Thecc1EG010599, Thecc1EG010637, Thecc1EG010697, Thecc1EG010705, Thecc1EG010834, Thecc1EG010986, Thecc1EG011196, Thecc1EG011271, Thecc1EG011329, Thecc1EG011341, Thecc1EG011355, Thecc1EG011411, Thecc1EG011462,
Thecc1EG011537, Thecc1EG011548, Thecc1EG011662, Thecc1EG011696, Thecc1EG011697, Thecc1EG011709, Thecc1EG011732, Thecc1EG011812, Thecc1EG011830, Thecc1EG011881, Thecc1EG011904, Thecc1EG011907, Thecc1EG012078, Thecc1EG012098, Thecc1EG012195, Thecc1EG012249, Thecc1EG012276, Thecc1EG012440, Thecc1EG012841, Thecc1EG012976, Thecc1EG013067, Thecc1EG013205, Thecc1EG013274, Thecc1EG013943, Thecc1EG014040,
Thecc1EG014042, Thecc1EG014119, Thecc1EG014161, Thecc1EG014174, Thecc1EG014493, Thecc1EG014551, Thecc1EG014580, Thecc1EG014630, Thecc1EG014642, Thecc1EG014693, Thecc1EG014755, Thecc1EG014821, Thecc1EG015023, Thecc1EG015168, Thecc1EG015435, Thecc1EG015450, Thecc1EG015496, Thecc1EG015571, Thecc1EG015572, Thecc1EG015592, Thecc1EG015660, Thecc1EG015677, Thecc1EG015727, Thecc1EG015761, Thecc1EG015806,
Thecc1EG015821, Thecc1EG015866, Thecc1EG015924, Thecc1EG015953, Thecc1EG015995, Thecc1EG016010, Thecc1EG016019, Thecc1EG016182, Thecc1EG016185, Thecc1EG016279, Thecc1EG016284, Thecc1EG016295, Thecc1EG016520, Thecc1EG016565, Thecc1EG016591, Thecc1EG016810, Thecc1EG016825, Thecc1EG016858, Thecc1EG016928, Thecc1EG016960, Thecc1EG017007, Thecc1EG017183, Thecc1EG017241, Thecc1EG017306, Thecc1EG017307,
Thecc1EG017425, Thecc1EG017474, Thecc1EG017825, Thecc1EG017923, Thecc1EG018258, Thecc1EG018327, Thecc1EG018337, Thecc1EG018486, Thecc1EG018688, Thecc1EG018772, Thecc1EG018814, Thecc1EG018937, Thecc1EG019018, Thecc1EG019025, Thecc1EG019063, Thecc1EG019255, Thecc1EG019323, Thecc1EG019643, Thecc1EG019664, Thecc1EG019850, Thecc1EG019851, Thecc1EG019914, Thecc1EG019935, Thecc1EG019936, Thecc1EG019962,
Thecc1EG020180, Thecc1EG020184, Thecc1EG020196, Thecc1EG020314, Thecc1EG020326, Thecc1EG020443, Thecc1EG020445, Thecc1EG020473, Thecc1EG020647, Thecc1EG020723, Thecc1EG020771, Thecc1EG020831, Thecc1EG020871, Thecc1EG020898, Thecc1EG021017, Thecc1EG021018, Thecc1EG021085, Thecc1EG021093, Thecc1EG021341, Thecc1EG021342, Thecc1EG021616, Thecc1EG021619, Thecc1EG021696, Thecc1EG021697, Thecc1EG021759,
Thecc1EG021767, Thecc1EG021786, Thecc1EG021790, Thecc1EG021814, Thecc1EG021819, Thecc1EG021824, Thecc1EG021838, Thecc1EG021866, Thecc1EG022052, Thecc1EG022204, Thecc1EG022355, Thecc1EG022392, Thecc1EG022632, Thecc1EG022728, Thecc1EG022769, Thecc1EG022843, Thecc1EG022847, Thecc1EG022902, Thecc1EG023087, Thecc1EG023445, Thecc1EG023848, Thecc1EG024432, Thecc1EG024757, Thecc1EG025103, Thecc1EG025156,
Thecc1EG025160, Thecc1EG025230, Thecc1EG025322, Thecc1EG025391, Thecc1EG025421, Thecc1EG025532, Thecc1EG025537, Thecc1EG025619, Thecc1EG025620, Thecc1EG025680, Thecc1EG025731, Thecc1EG025825, Thecc1EG025868, Thecc1EG025873, Thecc1EG025921, Thecc1EG025922, Thecc1EG025973, Thecc1EG026025, Thecc1EG026072, Thecc1EG026123, Thecc1EG026136, Thecc1EG026166, Thecc1EG026324, Thecc1EG026525, Thecc1EG026530,
Thecc1EG026580, Thecc1EG026676, Thecc1EG026764, Thecc1EG026792, Thecc1EG026896, Thecc1EG026915, Thecc1EG026944, Thecc1EG027034, Thecc1EG027194, Thecc1EG027218, Thecc1EG027221, Thecc1EG027345, Thecc1EG027385, Thecc1EG027481, Thecc1EG027768, Thecc1EG028405, Thecc1EG028563, Thecc1EG028657, Thecc1EG028862, Thecc1EG028962, Thecc1EG029161, Thecc1EG029222, Thecc1EG029299, Thecc1EG029438, Thecc1EG029620,
Thecc1EG029653, Thecc1EG029681, Thecc1EG029738, Thecc1EG029801, Thecc1EG029827, Thecc1EG029870, Thecc1EG029874, Thecc1EG029958, Thecc1EG030022, Thecc1EG030035, Thecc1EG030066, Thecc1EG030191, Thecc1EG030206, Thecc1EG030371, Thecc1EG030372, Thecc1EG030398, Thecc1EG030409, Thecc1EG030445, Thecc1EG030550, Thecc1EG030552, Thecc1EG030737, Thecc1EG030738, Thecc1EG030739, Thecc1EG030813, Thecc1EG030816,
Thecc1EG030848, Thecc1EG030921, Thecc1EG030957, Thecc1EG030992, Thecc1EG031177, Thecc1EG031273, Thecc1EG031288, Thecc1EG031332, Thecc1EG031396, Thecc1EG031409, Thecc1EG031452, Thecc1EG031454, Thecc1EG031512, Thecc1EG031582, Thecc1EG031608, Thecc1EG031626, Thecc1EG031762, Thecc1EG031873, Thecc1EG031956, Thecc1EG032007, Thecc1EG032093, Thecc1EG032149, Thecc1EG032155, Thecc1EG032217, Thecc1EG032255,
Thecc1EG032319, Thecc1EG032333, Thecc1EG032378, Thecc1EG032436, Thecc1EG032488, Thecc1EG032562, Thecc1EG033155, Thecc1EG033402, Thecc1EG033704, Thecc1EG033840, Thecc1EG033911, Thecc1EG033971, Thecc1EG034078, Thecc1EG034105, Thecc1EG034106, Thecc1EG034118, Thecc1EG034475, Thecc1EG034476, Thecc1EG034551, Thecc1EG034583, Thecc1EG034598, Thecc1EG034656, Thecc1EG034799, Thecc1EG034877, Thecc1EG034890,
Thecc1EG034945, Thecc1EG035143, Thecc1EG035161, Thecc1EG035201, Thecc1EG035203, Thecc1EG035281, Thecc1EG035358, Thecc1EG035451, Thecc1EG035458, Thecc1EG035834, Thecc1EG036055, Thecc1EG036116, Thecc1EG036200, Thecc1EG036275, Thecc1EG036405, Thecc1EG036464, Thecc1EG036473, Thecc1EG036497, Thecc1EG036508, Thecc1EG036749, Thecc1EG036765, Thecc1EG036926, Thecc1EG036989, Thecc1EG037009, Thecc1EG037017,
Thecc1EG037096, Thecc1EG037113, Thecc1EG037130, Thecc1EG037353, Thecc1EG037369, Thecc1EG037405, Thecc1EG037452, Thecc1EG037592, Thecc1EG037593, Thecc1EG037647, Thecc1EG037659, Thecc1EG037670, Thecc1EG037694, Thecc1EG037713, Thecc1EG037740, Thecc1EG037758, Thecc1EG037765, Thecc1EG037773, Thecc1EG037800, Thecc1EG037926, Thecc1EG038021, Thecc1EG038082, Thecc1EG038224, Thecc1EG038241, Thecc1EG038329,
Thecc1EG038451, Thecc1EG038510, Thecc1EG038826, Thecc1EG038919, Thecc1EG038923, Thecc1EG039317, Thecc1EG039441, Thecc1EG039645, Thecc1EG039758, Thecc1EG039824, Thecc1EG040232, Thecc1EG040238, Thecc1EG040332, Thecc1EG040357, Thecc1EG040388, Thecc1EG040396, Thecc1EG040483, Thecc1EG040579, Thecc1EG040695, Thecc1EG040730, Thecc1EG040741, Thecc1EG040955, Thecc1EG041242, Thecc1EG041318, Thecc1EG041411,
Thecc1EG041449, Thecc1EG041450, Thecc1EG041491, Thecc1EG041492, Thecc1EG041518, Thecc1EG041672, Thecc1EG041676, Thecc1EG041771, Thecc1EG041777, Thecc1EG041781, Thecc1EG041853, Thecc1EG041878, Thecc1EG041954, Thecc1EG042038, Thecc1EG042073, Thecc1EG042106, Thecc1EG042182, Thecc1EG042193, Thecc1EG042215, Thecc1EG042232, Thecc1EG042291, Thecc1EG042364, Thecc1EG042459, Thecc1EG042463, Thecc1EG042465,
Thecc1EG042474, Thecc1EG042476, Thecc1EG042493, Thecc1EG042574, Thecc1EG042601, Thecc1EG042659, Thecc1EG042660, Thecc1EG042754, Thecc1EG042841, Thecc1EG042872, Thecc1EG042975, Thecc1EG043228, Thecc1EG043454, Thecc1EG043801, Thecc1EG043915, Thecc1EG043918, Thecc1EG044254, Thecc1EG044539, Thecc1EG044615, Thecc1EG044671, Thecc1EG045041, Thecc1EG045113, Thecc1EG045114, Thecc1EG045130, Thecc1EG045131,
Thecc1EG045233, Thecc1EG045241, Thecc1EG045343, Thecc1EG045353, Thecc1EG045356, Thecc1EG045362, Thecc1EG045511, Thecc1EG045548, Thecc1EG045603, Thecc1EG046889, Thecc1EG046982, Thecc1EG047006, Thecc1EG047044
